Path2Models BMID000000140992: Caprolactam degradation
Organism: Haliangium ochraceum (strain DSM 14365 / JCM 11303 / SMP-2)
4 reactions and 10 genes.
The model assigns no subsystems; reactions are grouped by the KEGG pathway of their KEGG reaction, so a group may be only a fragment of its pathway. Arrows are two-way because the pipeline did not curate directions.

1. (3S)-3-hydroxyacyl-CoA hydro-lyase, EC 4.2.1.17
   H2O + 2,3-didehydroadipoyl-CoA <-> 3-hydroxyadipyl-CoA  (intracellular)
   Genes: Hoch_0473 or Hoch_1658 or Hoch_1660 or Hoch_3456

2. (S)-3-hydroxyacyl-CoA:NAD+ oxidoreductase, EC 1.1.1.157, 1.1.1.35
   H(+) + NADH(2-) + 3-oxoadipyl-CoA(5-) <-> 3-hydroxyadipyl-CoA + NAD(+)  (intracellular)
   Genes: Hoch_1177 or Hoch_2950 or Hoch_3320 or Hoch_3780 or Hoch_1658 or Hoch_1660 or Hoch_3456

3. cyclohexanol:NAD+ oxidoreductase, EC 1.1.1.1, 1.1.1.163, 1.1.1.243, 1.1.1.245, 1.1.1.90
   H(+) + NADH(2-) + cyclohexanone <-> cyclohexanol + NAD(+)  (intracellular)
   Genes: Hoch_1664

4. epsilon-Caprolactone lactonohydrolase, EC 3.1.1.-, 3.1.1.17
   H2O + hexano-6-lactone <-> H(+) + 6-hydroxyhexanoate  (intracellular)
   Genes: Hoch_5570